Path2Models BMID000000140487: Thiamine metabolism
Organism: Chlamydomonas reinhardtii
9 reactions and 8 genes.
The model assigns no subsystems; reactions are grouped by the KEGG pathway of their KEGG reaction, so a group may be only a fragment of its pathway. Arrows are two-way because the pipeline did not curate directions.

- Thiamin triphosphate + ADP <-> ATP + Thiamine diphosphate in the intracellular. ATP:thiamine-diphosphate phosphotransferase (EC 2.7.4.15, 2.7.6.2), encoded by CHLRE_01g040050v5 [CHLREDRAFT_72868].
- H2O + Thiamine diphosphate <-> H(+) + thiamine(1+) monophosphate(2-) + phosphate in the intracellular. Thiamin diphosphate phosphohydrolase (EC 3.6.1.15), encoded by CHLREDRAFT_100906.
- ATP + thiamine(1+) monophosphate(2-) <-> ADP + Thiamine diphosphate in the intracellular. ATP:thiamin-phosphate phosphotransferase (EC 2.7.4.16), encoded by CHLREDRAFT_100906.
- H(+) + AMP + Thiamine diphosphate <-> ATP + Thiamine in the intracellular. ATP:thiamine diphosphotransferase (EC 2.7.6.2), encoded by CHLRE_01g040050v5 [CHLREDRAFT_72868].
- Thiamin triphosphate + H2O <-> H(+) + Thiamine diphosphate + phosphate in the intracellular. Thiamin-triphosphate phosphohydrolase (EC 3.6.1.28), encoded by CHLRE_01g040050v5 [CHLREDRAFT_72868].
- L-cysteine zwitterion + [Enzyme]-cysteine <-> L-alanine zwitterion + [Enzyme]-S-sulfanylcysteine in the intracellular. L-cysteine:[ThiI] sulfurtransferase (EC 2.8.1.7), encoded by CHLRE_07g322000v5 [CHLREDRAFT_167884] or CHLRE_02g146250v5 [CHLREDRAFT_191269] or CHLRE_12g525650v5 [CHLREDRAFT_196776].
- 4-amino-5-hydroxymethyl-2-methylpyrimidine <-> 5-amino-1-(5-phosphonato-D-ribosyl)imidazol-3-ium in the intracellular. R03472, encoded by CHLRE_05g240850v5 [CHLREDRAFT_196900].
- H(+) + ADP + 4-methyl-5-(2-phosphonatooxyethyl)thiazole(2-) <-> ATP + 5-(2-hydroxyethyl)-4-methylthiazole in the intracellular. ATP:4-methyl-5-(2-hydroxyethyl)-thiazole 2-phosphotransferase (EC 2.7.1.50), encoded by CHLRE_06g255350v5 [CHLREDRAFT_126905].
- H(+) + pyruvate + D-glyceraldehyde 3-phosphate <-> CO(2) + 1-deoxy-D-xylulose 5-phosphate(2-) in the intracellular. 1-Deoxy-D-xylulose-5-phosphate pyruvate-lyase (carboxylating) (EC 2.2.1.7), encoded by CHLRE_07g356350v5 [CHLREDRAFT_196568].

Genes: CHLRE_01g040050v5, CHLREDRAFT_100906, CHLRE_07g322000v5, CHLRE_02g146250v5, CHLRE_12g525650v5, CHLRE_05g240850v5, CHLRE_06g255350v5, CHLRE_07g356350v5